Organism: Legionella spiritensis. Proteins placed by automatic annotation (unreviewed entries).

Sub-pathway: acetoacetate and fumarate from L-phenylalanine
Step 1 of 6: phenylalanine 4-monooxygenase (EC 1.14.16.1). Genes: Lspi_0174 (A0A0W0ZAL5)
  (6R)-L-erythro-5,6,7,8-tetrahydrobiopterin + L-phenylalanine + O2 = (4aS,6R)-4a-hydroxy-L-erythro-5,6,7,8-tetrahydrobiopterin + L-tyrosine [RHEA:20273]

Not placed at a step:
Other members. Genes: Lspi_2673 (A0A0W0YX30)

Pathway: L-phenylalanine degradation (amino-acid degradation) in Legionella spiritensis.
